L-lysine biosynthesis via DAP pathway in Bartonella koehlerae C-29

Class: Amino-acid biosynthesis. Proteins placed by automatic annotation (unreviewed entries).

Sub-pathway: (S)-tetrahydrodipicolinate from L-aspartate
Step 1 of 4: aspartate kinase (EC 2.7.2.4). Genes: O9A_00609 (A0A067W6C7)
  L-aspartate + ATP = 4-phospho-L-aspartate + ADP [RHEA:23776]
Step 2 of 4: aspartate-semialdehyde dehydrogenase (EC 1.2.1.11). Genes: asd (O9A_01382, A0A067WD72)
  L-aspartate 4-semialdehyde + phosphate + NADP(+) = 4-phospho-L-aspartate + NADPH + H(+) [RHEA:24284]
Step 3 of 4: 4-hydroxy-tetrahydrodipicolinate synthase (EC 4.3.3.7). Genes: dapA (O9A_00716, A0A067W980)
  L-aspartate 4-semialdehyde + pyruvate = (2S,4S)-4-hydroxy-2,3,4,5-tetrahydrodipicolinate + H2O + H(+) [RHEA:34171]
Step 4 of 4: 4-hydroxy-tetrahydrodipicolinate reductase (EC 1.17.1.8). Genes: dapB (O9A_01348, A0A067W4R7)
  (S)-2,3,4,5-tetrahydrodipicolinate + NAD(+) + H2O = (2S,4S)-4-hydroxy-2,3,4,5-tetrahydrodipicolinate + NADH + H(+) [RHEA:35323]
  (S)-2,3,4,5-tetrahydrodipicolinate + NADP(+) + H2O = (2S,4S)-4-hydroxy-2,3,4,5-tetrahydrodipicolinate + NADPH + H(+) [RHEA:35331]

Sub-pathway: LL-2,6-diaminopimelate from (S)-tetrahydrodipicolinate (succinylase route)
Step 1 of 3: 2,3,4,5-tetrahydropyridine-2,6-dicarboxylate N-succinyltransferase (EC 2.3.1.117). Genes: dapD (O9A_00361, A0A067WB42)
  (S)-2,3,4,5-tetrahydrodipicolinate + succinyl-CoA + H2O = (S)-2-succinylamino-6-oxoheptanedioate + CoA [RHEA:17325]
Step 3 of 3: succinyl-diaminopimelate desuccinylase (EC 3.5.1.18). Genes: dapE (O9A_00343, A0A067WH58)
  N-succinyl-(2S,6S)-2,6-diaminopimelate + H2O = (2S,6S)-2,6-diaminopimelate + succinate [RHEA:22608]

Sub-pathway: DL-2,6-diaminopimelate from LL-2,6-diaminopimelate
Step 1 of 1: diaminopimelate epimerase (EC 5.1.1.7). Genes: dapF (O9A_00278, A0A067WH03)
  (2S,6S)-2,6-diaminopimelate = meso-2,6-diaminopimelate [RHEA:15393]

Sub-pathway: L-lysine from DL-2,6-diaminopimelate
Step 1 of 1: diaminopimelate decarboxylase (EC 4.1.1.20). Genes: lysA (O9A_00236, A0A067WAV6)
  meso-2,6-diaminopimelate + H(+) = L-lysine + CO2 [RHEA:15101]
